# Other glycan degradation - Halioglobus japonicus
KEGG pathway hja00511
Organism: Halioglobus japonicus (Prokaryotes > Bacteria > other Gammaproteobacteria > Halioglobus)
Projected from a reference pathway through KEGG orthologs, so not all of it need apply to this organism.
Class: Metabolism > Glycan biosynthesis and metabolism

## Genes
lacZ (BST95_07840): beta-D-galactosidase [K01190; EC 3.2.1.23]
BST95_07990: hypothetical protein [K12373; EC 3.2.1.52]
BST95_08020: hypothetical protein [K12373; EC 3.2.1.52]
BST95_01600: hypothetical protein [K01206; EC 3.2.1.51]
